One subsystem of EMBL GEMs Arcanobacterium urinimassiliense Marseille P3248, a genome-scale metabolic model of Arcanobacterium urinimassiliense Marseille P3248: 3 reactions and 3 genes.
The model file names no subsystems; reactions are grouped by the subsystem or pathway that their identifiers have in BiGG, VMH, KEGG or MetaCyc, so a group may be only a fragment of its pathway.

- ATP + CoA + Hexadecanoate (n-C16:0) -> AMP + Palmitoyl-CoA (n-C16:0CoA) + Diphosphate in the cytosol. Fatty acid  CoA ligase  hexadecanoate (EC 6.2.1.3), encoded by WP_073995969.1 or WP_073996126.1 or WP_073996192.1.
- ATP + CoA + Hexadecenoate (n-C16:1) -> AMP + Hexadecenoyl-CoA (n-C16:1CoA) + Diphosphate in the cytosol. Fatty acid  CoA ligase  hexadecenoate, encoded by WP_073995969.1 or WP_073996192.1.
- ATP + CoA + Octadecenoate (n-C18:1) -> AMP + Octadecenoyl-CoA (n-C18:1CoA) + Diphosphate in the cytosol. Fatty acid  CoA ligase  octadecenoate, encoded by WP_073995969.1 or WP_073996192.1.

Subsystem: Fatty acid activation